A KEGG organism pathway
Organism: Balaenoptera acutorostrata scammoni (minke whale) (Eukaryotes > Animals > Mammals > Artiodactyla)
Derived from the reference map by orthology, which does not show that the pathway is active here.

Genes
  DAG1 (103018341): dystroglycan 1 [K06265]
  TFRC (103011795): transferrin receptor [K06503]
  LAMP2 (103002648): lysosomal associated membrane protein 2 [K06528]
  LAMP1 (103003292): lysosomal associated membrane protein 1 [K06528]
  CD209 (103012833): CD209 molecule [K06563]
  NRP2 (103018987): neuropilin 2 [K06819]
  MYH11 (103010023): myosin heavy chain 11 [K10352]
  MYH9 (103012335): myosin heavy chain 9 [K10352]
  MYH10 (103016076): myosin heavy chain 10 [K10352]
  PCDH7 (103003300): protocadherin-7-like [K16498]
  PCDH20 (103007224): protocadherin 20 [K16498]
  PCDH1 (103015369): protocadherin 1 [K16498]
  PCDH11X (103015773): protocadherin-11 X-linked-like [K16498]
  PCDH9 (103019515): protocadherin 9 [K16498]

The pathway described above: Virion - Lassa virus and SFTS virus - Balaenoptera acutorostrata scammoni (minke whale)
KEGG pathway bacu03273
Class: Genetic Information Processing > Information processing in viruses
